Pathway: Sphingolipid metabolism - Komagataeibacter medellinensis
KEGG pathway gxy00600
Organism: Komagataeibacter medellinensis (Prokaryotes > Bacteria > Alphaproteobacteria > Komagataeibacter)
The steps and any description are KEGG's general ones. This genome's genes are matched to them by orthology.
Class: Metabolism > Lipid metabolism

[Reactions]
  Palmitoyl-CoA => 3-Dehydrosphinganine. Palmitoyl-CoA + L-Serine <=> 3-Dehydrosphinganine + CoA + CO2 (R01281, EC 2.3.1.50). Catalysed by serine palmitoyltransferase: GLX_00540.
  3-Dehydrosphinganine => Oxidized ceramide. 3-Dehydrosphinganine + Acyl-CoA <=> Oxidized ceramide + CoA (R13552, EC 2.3.1.-). Catalysed by bacterial ceramide synthase: GLX_27350.
